One subsystem of Gut microbiome atlas model msp_0541, a genome-scale metabolic model of unclassified Clostridiales 5 (metagenomic species pangenome msp_0541): 5 reactions.
The model file names no subsystems; reactions are grouped by the subsystem or pathway that their identifiers have in BiGG, VMH, KEGG or MetaCyc, so a group may be only a fragment of its pathway.

1. ATP:pyridoxal 5'-phosphotransferase, EC 2.7.1.35
   ATP + Pyridoxal → ADP + Pyridoxal phosphate  (cytosol)

2. ATP:pyridoxal 5'-phosphotransferase, EC 2.7.1.35
   ATP + Pyridoxol → ADP + Pyridoxine phosphate  (cytosol)

3. ATP:pyridoxal 5'-phosphotransferase, EC 2.7.1.35
   ATP + PM → ADP + Pyridoxamine phosphate  (cytosol)

4. O-Phospho-4-hydroxy-L-threonine:2-oxoglutarate aminotransferase, EC 2.6.1.52
   2-Oxoglutarate + 4-(Phosphonooxy)-threonine ⇌ L-Glutamate + 2-Oxo-3-hydroxy-4-phosphobutanoate  (cytosol)

5. O-Phospho-4-hydroxy-L-threonine phospho-lyase (adding water), EC 4.2.3.1
   H2O + 4-(Phosphonooxy)-threonine → Phosphate + H+ + 4-Hydroxy-L-threonine  (cytosol)

Subsystem: Vitamin B6 metabolism